MapMan bin: Coenzyme metabolism > iron-sulfur cluster assembly machinery > plastidial SUF system > transfer phase
Species: Lolium perenne
Database: MapMan bin assignment (PLAZA 5.0)
Identifier: 7.11.1.2
Parent bin: Coenzyme metabolism > iron-sulfur cluster assembly machinery > plastidial SUF system
Child terms with annotated genes: Coenzyme metabolism > iron-sulfur cluster assembly machinery > plastidial SUF system > transfer phase > scaffold protein (SUF-A) (1); Coenzyme metabolism > iron-sulfur cluster assembly machinery > plastidial SUF system > transfer phase > scaffold protein (NFU1/2/3) (4); Coenzyme metabolism > iron-sulfur cluster assembly machinery > plastidial SUF system > transfer phase > scaffold protein (HCF101) (1); Coenzyme metabolism > iron-sulfur cluster assembly machinery > plastidial SUF system > transfer phase > redox-dependent regulator (BolA2) (1)

Coenzyme metabolism > iron-sulfur cluster assembly machinery > plastidial SUF system > transfer phase > scaffold protein (SUF-A) (1):
V3.Lp_chr7_0.1G876

Coenzyme metabolism > iron-sulfur cluster assembly machinery > plastidial SUF system > transfer phase > scaffold protein (NFU1/2/3) (4):
V3.Lp_chr4_0G11628 V3.Lp_chr4_0G21742 V3.Lp_chr5_0G6960 V3.Lp_chr7_0.1G10822

Coenzyme metabolism > iron-sulfur cluster assembly machinery > plastidial SUF system > transfer phase > scaffold protein (HCF101) (1):
- V3.Lp_chr3_0G16308

Coenzyme metabolism > iron-sulfur cluster assembly machinery > plastidial SUF system > transfer phase > redox-dependent regulator (BolA2) (1):
V3.Lp_chr3_0G20364
